One subsystem of EMBL GEMs Porphyrobacter mercurialis Coronado, a genome-scale metabolic model of Porphyrobacter mercurialis Coronado: 4 reactions.
The model file names no subsystems; reactions are grouped by the subsystem or pathway that their identifiers have in BiGG, VMH, KEGG or MetaCyc, so a group may be only a fragment of its pathway.

1. Palmitoyl CoA desaturase  n C160CoA   n C161CoA, EC 1.14.19.1
   H+ + NADPH + O2 + Palmitoyl-CoA (n-C16:0CoA) → 2 H2O + Hexadecenoyl-CoA (n-C16:1CoA) + NADP+  (cytosol)

2. Stearoyl CoA desaturase  n C180CoA   n C181CoA, EC 1.14.19.1
   H+ + NADPH + O2 + Stearoyl-CoA (n-C18:0CoA) → 2 H2O + NADP+ + Octadecenoyl-CoA (n-C18:1CoA)  (cytosol)

3. PLIPA1E160, EC 3.1.1.32
   H2O + Phosphatidylethanolamine (dihexadecanoyl, n-C16:0) → 2-Acyl-sn-glycero-3-phosphoethanolamine (n-C16:0) + H+ + Hexadecanoate (n-C16:0)  (cytosol)

4. PLIPA1E180, EC 3.1.1.32
   H2O + Phosphatidylethanolamine (dioctadecanoyl, n-C18:0) → 2-Acyl-sn-glycero-3-phosphoethanolamine (n-C18:0) + H+ + Octadecanoate (n-C18:0)  (cytosol)

Subsystem: Fatty Acid Metabolism